Organism: Shewanella polaris. Proteins placed by automatic annotation (unreviewed entries).

Sub-pathway: AMP from IMP
Step 1 of 2: adenylosuccinate synthase (EC 6.3.4.4). Genes: purA (FH971_17415, A0A4Y5YIE7)
  IMP + L-aspartate + GTP = N(6)-(1,2-dicarboxyethyl)-AMP + GDP + phosphate + 2 H(+) [RHEA:15753]
Step 2 of 2: adenylosuccinate lyase (EC 4.3.2.2). Genes: purB (FH971_11350, A0A4Y5YG44)
  (2S)-2-[5-amino-1-(5-phospho-beta-D-ribosyl)imidazole-4-carboxamido]succinate = 5-amino-1-(5-phospho-beta-D-ribosyl)imidazole-4-carboxamide + fumarate [RHEA:23920]
  N(6)-(1,2-dicarboxyethyl)-AMP = fumarate + AMP [RHEA:16853]

Pathway: AMP biosynthesis via de novo pathway (purine metabolism) in Shewanella polaris.
